Organism: Ornithinimicrobium cerasi. Proteins placed by automatic annotation (unreviewed entries).

Sub-pathway: D-glyceraldehyde 3-phosphate and beta-D-fructose 6-phosphate from D-ribose 5-phosphate and D-xylulose 5-phosphate (non-oxidative stage)
Step 2 of 3: transaldolase (EC 2.2.1.2). Genes: tal (SAMN05421879_103199, A0A285VK99)
  D-sedoheptulose 7-phosphate + D-glyceraldehyde 3-phosphate = D-erythrose 4-phosphate + beta-D-fructose 6-phosphate [RHEA:17053]

Sub-pathway: D-ribulose 5-phosphate from D-glucose 6-phosphate (oxidative stage)
Step 1 of 3: glucose-6-phosphate dehydrogenase (NADP(+)) (EC 1.1.1.49); glucose-6-phosphate dehydrogenase [NAD(P)(+)] (EC 1.1.1.363). Genes: zwf (SAMN05421879_103201, A0A285VKW2), zwf (SAMN05421879_10856, A0A285VRU8)
  D-glucose 6-phosphate + NADP(+) = 6-phospho-D-glucono-1,5-lactone + NADPH + H(+) [RHEA:15841]
Step 2 of 3: 6-phosphogluconolactonase (EC 3.1.1.31). Genes: SAMN05421879_103202 (A0A285VLT1)
  6-phospho-D-glucono-1,5-lactone + H2O = 6-phospho-D-gluconate + H(+) [RHEA:12556]
Step 3 of 3: phosphogluconate dehydrogenase (NADP(+)-dependent, decarboxylating) (EC 1.1.1.44). Genes: SAMN05421879_104161 (A0A285VLZ5)
  6-phospho-D-gluconate + NADP(+) = D-ribulose 5-phosphate + CO2 + NADPH [RHEA:10116]

Pathway: pentose phosphate pathway (carbohydrate degradation) in Ornithinimicrobium cerasi.
